Shoot gravitropism: development, growth, and architecture of shoot in response to gravity

Organism: Oryza minuta
Source: Plant Reactome R-OMI-9924422; GO: gravitropism (GO:0009630)

Inferred computationally, by protein orthology, from the curated rice pathway; names of forms and residue numbers follow that pathway's proteins.

Part of: Gravitropism under normal or artificial gravity environments
Child pathways:
- Strigolactone signaling
- Strigolactone-mediated axillary bud dormancy and suppression of tillering
- Shoot (tiller) formation and regulation of tiller angle

Genes (sub-pathways included) (42): MiLcomp101664_c0_seq1, MiLcomp109178_c0_seq1, MiLcomp113435_c0_seq1, MiLcomp113457_c0_seq1, MiLcomp113957_c0_seq1, MiLcomp117408_c0_seq1, MiLcomp120745_c0_seq1, MiLcomp12275_c0_seq1, MiLcomp12275_c0_seq2, MiLcomp125466_c0_seq1, MiLcomp127031_c0_seq1, MiLcomp127031_c0_seq2, MiLcomp127465_c0_seq1, MiLcomp128131_c0_seq1, MiLcomp128131_c0_seq2, MiLcomp131333_c0_seq4, MiLcomp131333_c0_seq5, MiLcomp131505_c0_seq1, MiLcomp132711_c0_seq1, MiLcomp134925_c0_seq1, MiLcomp134925_c0_seq3, MiLcomp135275_c0_seq1, MiLcomp137487_c0_seq1, MiLcomp138028_c0_seq1, MiLcomp138028_c0_seq2, MiLcomp139095_c0_seq1, MiLcomp139095_c0_seq2, MiLcomp140097_c0_seq1, MiLcomp140266_c0_seq1, MiLcomp141057_c0_seq1, MiLcomp142654_c0_seq2, MiLcomp142917_c0_seq1, MiLcomp142950_c0_seq2, MiLcomp143430_c0_seq1, MiLcomp143430_c0_seq2, MiLcomp143430_c0_seq3, MiLcomp143650_c0_seq2, MiLcomp143650_c0_seq8, MiLcomp143751_c0_seq1, MiLcomp3376932_c0_seq1, MiLcomp3729_c0_seq1, MiLcomp73703_c0_seq1